Organism: Phyllobacterium brassicacearum. Proteins placed by automatic annotation (unreviewed entries).

Other members. Genes: efp (CU102_09825, A0A2P7BRK3)

Pathway: polypeptide chain elongation (protein biosynthesis) in Phyllobacterium brassicacearum.
